RNA processing > messenger ribonucleoparticle (mRNP) export > TREX/THO mRNP trafficking complex > regulatory mRNA export factor (SDE5)
Capsicum annuum, MapMan bin assignment (PLAZA 5.0)

Identifier: 16.10.1.5
Parent bin: RNA processing > messenger ribonucleoparticle (mRNP) export > TREX/THO mRNP trafficking complex

Genes assigned to this bin (2):
- CAN.G1213.5
- CAN.G162.69
